Menaquinone biosynthesis in Tibeticola sediminis

Class: Quinol/quinone metabolism. Proteins placed by automatic annotation (unreviewed entries).

Sub-pathway: menaquinol from 1,4-dihydroxy-2-naphthoate
Step 2 of 2: demethylmenaquinone methyltransferase (EC 2.1.1.163); 2-methoxy-6-polyprenyl-1,4-benzoquinol methylase (EC 2.1.1.201). Genes: ubiE (EDC62_2304, A0A3N4U826)
  a 2-demethylmenaquinol + S-adenosyl-L-methionine = a menaquinol + S-adenosyl-L-homocysteine + H(+) [RHEA:42640]
  a 2-methoxy-6-(all-trans-polyprenyl)benzene-1,4-diol + S-adenosyl-L-methionine = a 5-methoxy-2-methyl-3-(all-trans-polyprenyl)benzene-1,4-diol + S-adenosyl-L-homocysteine + H(+) [RHEA:28286]

Not placed at a step:
Other members. Genes: EDC62_0879 (A0A3N4USZ0)
